Pyruvate metabolism - Herminiimonas arsenicoxydans
KEGG pathway har00620
Organism: Herminiimonas arsenicoxydans (Prokaryotes > Bacteria > Betaproteobacteria > Herminiimonas)
The steps and any description are KEGG's general ones. This genome's genes are matched to them by orthology.
Class: Metabolism > Carbohydrate metabolism

Pyruvate oxidation, pyruvate => acetyl-CoA (module M00307, complete in this genome):
1. Pyruvate + Thiamin diphosphate => 2-(alpha-Hydroxyethyl)thiamine diphosphate. Pyruvate + Thiamin diphosphate <=> 2-(alpha-Hydroxyethyl)thiamine diphosphate + CO2 (R00014, EC 1.2.4.1). Catalysed by pyruvate dehydrogenase E1 component: aceE (HEAR0746).
2. 2-(alpha-Hydroxyethyl)thiamine diphosphate + Enzyme N6-(lipoyl)lysine <=> [Dihydrolipoyllysine-residue acetyltransferase] S-acetyldihydrolipoyllysine + Thiamin diphosphate (R03270, EC 1.2.4.1). Catalysed by pyruvate dehydrogenase E1 component: aceE.
3. [Dihydrolipoyllysine-residue acetyltransferase] S-acetyldihydrolipoyllysine <=> Acetyl-CoA + Enzyme N6-(dihydrolipoyl)lysine. Acetyl-CoA + Enzyme N6-(dihydrolipoyl)lysine <=> CoA + [Dihydrolipoyllysine-residue acetyltransferase] S-acetyldihydrolipoyllysine (R02569, EC 2.3.1.12). Catalysed by pyruvate dehydrogenase E2 component (dihydrolipoyllysine-residue acetyltransferase): pdhB (HEAR0747).
* Alternative to steps 1-3: Pyruvate => Acetyl-CoA. Pyruvate + CoA + NAD+ <=> Acetyl-CoA + CO2 + NADH + H+ (R00209, EC 1.2.1.104). Catalysed by pyruvate dehydrogenase E1 component: aceE; dihydrolipoyl dehydrogenase: lpdA (HEAR0748), odhL (HEAR1770), HEAR3352; pyruvate dehydrogenase E2 component (dihydrolipoyllysine-residue acetyltransferase): pdhB.
4. Enzyme N6-(dihydrolipoyl)lysine <=> Enzyme N6-(lipoyl)lysine. Enzyme N6-(dihydrolipoyl)lysine + NAD+ <=> Enzyme N6-(lipoyl)lysine + NADH + H+ (R07618, EC 1.8.1.4). Catalysed by dihydrolipoyl dehydrogenase: lpdA, odhL, HEAR3352.

Phosphate acetyltransferase-acetate kinase pathway, acetyl-CoA => acetate (module M00579, complete in this genome):
1. Acetyl-CoA <=> Acetyl phosphate. Acetyl-CoA + Orthophosphate <=> CoA + Acetyl phosphate (R00230, EC 2.3.1.8). Catalysed by phosphate acetyltransferase: HEAR1516.
2. Acetyl phosphate <=> Acetate. ATP + Acetate <=> ADP + Acetyl phosphate (R00315, EC 2.7.2.1). Catalysed by acetate kinase: ackA (HEAR1515).

CAM (Crassulacean acid metabolism), dark (module M00168, complete in this genome):
1. Phosphoenolpyruvate + CO2 => Oxaloacetate. Orthophosphate + Oxaloacetate <=> H2O + Phosphoenolpyruvate + CO2 (R00345, EC 4.1.1.31). Catalysed by phosphoenolpyruvate carboxylase: ppc (HEAR1006).
2. Oxaloacetate <=> (S)-Malate. (S)-Malate + NAD+ <=> Oxaloacetate + NADH + H+ (R00342, EC 1.1.1.37). Catalysed by malate dehydrogenase: mdh (HEAR1780).

Further reactions:
* (S)-Malate <=> Pyruvate + CO2. (S)-Malate + NADP+ <=> Pyruvate + CO2 + NADPH + H+ (R00216, EC 1.1.1.40). Catalysed by malate dehydrogenase (oxaloacetate-decarboxylating)(NADP+): HEAR0648.
* Pyruvate <=> Phosphoenolpyruvate. ATP + Pyruvate + H2O <=> AMP + Phosphoenolpyruvate + Orthophosphate (R00199, EC 2.7.9.2). Catalysed by pyruvate, water dikinase: pps (HEAR1352).
* Phosphoenolpyruvate => Pyruvate. ATP + Pyruvate <=> ADP + Phosphoenolpyruvate (R00200, EC 2.7.1.40). Catalysed by pyruvate kinase: pyk (HEAR0336).
* Acetate <=> Acetyl adenylate. ATP + Acetate <=> Diphosphate + Acetyl adenylate (R00316, EC 6.2.1.1). Catalysed by acetyl-CoA synthetase: acsA (HEAR0921).
* Acetyl adenylate <=> Acetyl-CoA. Acetyl adenylate + CoA <=> AMP + Acetyl-CoA (R00236, EC 6.2.1.1). Catalysed by acetyl-CoA synthetase: acsA.
* Acetyl-CoA => Acetoacetyl-CoA. 2 Acetyl-CoA <=> CoA + Acetoacetyl-CoA (R00238, EC 2.3.1.9). Catalysed by acetyl-CoA C-acetyltransferase: phbA (HEAR0577).
* Acetyl-CoA => (S)-Malate. (S)-Malate + CoA <=> Acetyl-CoA + H2O + Glyoxylate (R00472, EC 2.3.3.9). Catalysed by malate synthase: aceB (HEAR1688).
* Acetyl-CoA => Malonyl-CoA. ATP + Acetyl-CoA + HCO3- <=> ADP + Orthophosphate + Malonyl-CoA (R00742, EC 6.4.1.2). Catalysed by acetyl-CoA carboxylase, biotin carboxylase subunit: accC (HEAR2763); acetyl-CoA carboxylase carboxyl transferase subunit alpha: accA (HEAR1288); acetyl-CoA carboxylase carboxyl transferase subunit beta: accD (HEAR1225); acetyl-CoA carboxylase biotin carboxyl carrier protein: accB (HEAR2762).
* Acetyl-CoA => alpha-Isopropylmalate. alpha-Isopropylmalate + CoA <=> Acetyl-CoA + 3-Methyl-2-oxobutanoic acid + H2O (R01213, EC 2.3.3.13). Catalysed by 2-isopropylmalate synthase: leuA1 (HEAR1035), leuA2 (HEAR1242).
* Phosphoenolpyruvate => Pyruvate. Nucleoside triphosphate + Pyruvate <=> NDP + Phosphoenolpyruvate (R02320, EC 2.7.1.40). Catalysed by pyruvate kinase: pyk.
* (S)-Malate <=> Fumarate. (S)-Malate <=> Fumarate + H2O (R01082, EC 4.2.1.2). Catalysed by fumarate hydratase, class I: HEAR0919; fumarate hydratase, class II: fumC (HEAR2526).
* Fumarate => Succinate. Quinone + Succinate <=> Hydroquinone + Fumarate (R02164, EC 1.3.5.1). Catalysed by succinate dehydrogenase flavoprotein subunit: HEAR3333; succinate dehydrogenase iron-sulfur subunit: HEAR3327; succinate dehydrogenase subunit C: HEAR3328; succinate dehydrogenase subunit D: HEAR3329.
* (S)-Lactate => Pyruvate. (S)-Lactate + 2 Ferricytochrome c <=> Pyruvate + 2 Ferrocytochrome c + 2 H+ (R00196, EC 1.1.2.3). Catalysed by L-lactate dehydrogenase (cytochrome): lldD (HEAR1710).
* Ethanol <=> Acetaldehyde. Ethanol + NADP+ <=> Acetaldehyde + NADPH + H+ (R00746, EC 1.1.1.2). Catalysed by alcohol dehydrogenase (NADP+): HEAR1610.
* Ethanol <=> Acetaldehyde. Ethanol + NAD+ <=> Acetaldehyde + NADH + H+ (R00754, EC 1.1.1.1). Catalysed by S-(hydroxymethyl)glutathione dehydrogenase / alcohol dehydrogenase: HEAR1070, HEAR2039; alcohol dehydrogenase, propanol-preferring: HEAR2367.
* (R)-S-Lactoylglutathione => (R)-Lactate. (R)-S-Lactoylglutathione + H2O <=> Glutathione + (R)-Lactate (R01736, EC 3.1.2.6). Catalysed by hydroxyacylglutathione hydrolase: HEAR2321.
* (R)-S-Lactoylglutathione <=> Methylglyoxal. (R)-S-Lactoylglutathione <=> Glutathione + Methylglyoxal (R02530, EC 4.4.1.5). Catalysed by lactoylglutathione lyase: gloA (HEAR0370).

Other genes on the map:
* HEAR0804: putative glyoxylate reductase (Glycolate reductase) [K00090; EC 1.1.1.79, 1.1.1.81, 1.1.1.215]

Compounds on the reference map, across all species:
Pyruvate; Acetyl-CoA; Acetate; Oxaloacetate; Succinate; Formate; Thiamin diphosphate; Phosphoenolpyruvate; Malonyl-CoA; Acetaldehyde; Fumarate; (S)-Malate; (S)-Lactate; Acetyl phosphate; (R)-Lactate; Acetoacetyl-CoA; (S)-Lactaldehyde; Ethanol; Methylglyoxal; (R)-Lactaldehyde; (R)-2-Hydroxybutane-1,2,4-tricarboxylate; (R)-2-Ethylmalate; alpha-Isopropylmalate; Acetylenedicarboxylate; (R)-S-Lactoylglutathione; 2-Hydroxyethylenedicarboxylate; 2-(alpha-Hydroxyethyl)thiamine diphosphate; Acetyl adenylate; 2-Propylmalate; Enzyme N6-(lipoyl)lysine; Enzyme N6-(dihydrolipoyl)lysine; [Dihydrolipoyllysine-residue acetyltransferase] S-acetyldihydrolipoyllysine

Modules complete in this genome:
* Phosphate acetyltransferase-acetate kinase pathway, acetyl-CoA => acetate (M00579)
* CAM (Crassulacean acid metabolism), dark (M00168)
* Pyruvate oxidation, pyruvate => acetyl-CoA (M00307)

Related pathways:
* Glycolysis / Gluconeogenesis; Citrate cycle (TCA cycle); Fatty acid biosynthesis; Alanine, aspartate and glutamate metabolism; Glycine, serine and threonine metabolism; Valine, leucine and isoleucine biosynthesis; Lysine biosynthesis; Glyoxylate and dicarboxylate metabolism; Propanoate metabolism; Butanoate metabolism; Nicotinate and nicotinamide metabolism
